DNA damage response > homologous recombination repair (HR) > Smc5-Smc6 complex
Cardamine hirsuta, MapMan bin assignment (PLAZA 5.0)

Identifier: 14.3.6
Parent bin: DNA damage response > homologous recombination repair (HR)
Child terms with annotated genes: DNA damage response > homologous recombination repair (HR) > Smc5-Smc6 complex > NSE2-SMC5-SMC6 subcomplex (3); DNA damage response > homologous recombination repair (HR) > Smc5-Smc6 complex > NSE1-NSE3-NSE4 subcomplex (4); DNA damage response > homologous recombination repair (HR) > Smc5-Smc6 complex > NSE5-NSE6 subcomplex (2)

DNA damage response > homologous recombination repair (HR) > Smc5-Smc6 complex > NSE2-SMC5-SMC6 subcomplex (3):
CARHR275220, CARHR197390, CARHR090130

DNA damage response > homologous recombination repair (HR) > Smc5-Smc6 complex > NSE1-NSE3-NSE4 subcomplex (4):
CARHR096580, CARHR041150, CARHR034040, CARHR191730

DNA damage response > homologous recombination repair (HR) > Smc5-Smc6 complex > NSE5-NSE6 subcomplex (2):
CARHR225290, CARHR120970
